TYSND1 cleaves peroxisomal proteins

Organism: Bos taurus
Source: Reactome R-BTA-9033500; GO: protein processing (GO:0016485)

Inferred computationally, by protein orthology, from the curated human pathway; names of forms and residue numbers follow that pathway's proteins.

References, PMID: 23459139, 18952862, 22002062

Parent pathway: Peroxisomal protein import

Steps:

1. TYSND1 cleaves TYSND1
TYSND1 + H2O => TYSND1(1-110) + TYSND1(111-566)
Location: peroxisomal matrix
Catalysed by: TYSND1, serine-type endopeptidase activity (EC 3.4.21.-)
References, PMID: 22002062
Follows, from another pathway: Cargo of PEX5S,L translocates from the cytosol to the peroxisomal matrix (in Peroxisomal protein import)

Genes (1): TYSND1